Organism: Capsicum annuum
Source: MapMan bin assignment (PLAZA 5.0)

Genes assigned to this bin (1):
- CAN.G943.53

MapMan bin: Carbohydrate metabolism > plastidial glycolysis > phosphoglycerate kinase
Identifier: 3.12.5
Parent bin: Carbohydrate metabolism > plastidial glycolysis
